N-acetylneuraminate degradation in Monodon monoceros

Class: Amino-sugar metabolism. Proteins placed by automatic annotation (unreviewed entries).

Sub-pathway: D-fructose 6-phosphate from N-acetylneuraminate
Step 4 of 5: N-acetylglucosamine-6-phosphate deacetylase (EC 3.5.1.25). Genes: AMDHD2 (A0A8C6B610)
  N-acetyl-D-glucosamine 6-phosphate + H2O = D-glucosamine 6-phosphate + acetate [RHEA:22936]

Not placed at a step:
Member: N-acylglucosamine 2-epimerase (EC 5.1.3.8). Genes: RENBP (A0A8C6BJ29)
  an N-acyl-D-glucosamine = an N-acyl-D-mannosamine [RHEA:19033]
